Pathway: Valine, leucine and isoleucine biosynthesis - Actinomyces timonensis
KEGG pathway atin00290
Organism: Actinomyces timonensis (Prokaryotes > Bacteria > Actinomycetota > Actinomyces)
Projected from a reference pathway through KEGG orthologs, so not all of it need apply to this organism.
Only part of this genome's gene assignments is listed here.
Class: Metabolism > Amino acid metabolism

[Reactions]
- L-Threonine => 2-Oxobutanoate. L-Threonine <=> 2-Oxobutanoate + Ammonia (R00996, EC 4.3.1.19). Catalysed by threonine dehydratase: ilvA (ABXS69_09690).

[Modules complete in this genome]
- Isoleucine biosynthesis, threonine => 2-oxobutanoate => isoleucine (M00570)
